16bestgem Pythium ultimum: L-proline biosynthesis III
Organism: Globisporangium ultimum
3 reactions and 6 genes.

- L-ornithine + 2-oxoglutarate <-> L-glutamate + L-glutamate-5-semialdehyde in the cytosol. Ornithine--oxo-glutarate aminotransferase, encoded by (PYU1_T001666) or (PYU1_T001296).
- H+ + H2O + (S)-1-pyrroline-5-carboxylate <-> L-glutamate-5-semialdehyde in the cytosol. L-glutamate 5-semialdehyde dehydratase (spontaneous), no gene assigned.
- (S)-1-pyrroline-5-carboxylate + NAD(P)H + 2 H+ -> L-proline + NAD(P)+ in the cytosol. L-Proline:NAD+ 5-oxidoreductase, encoded by (PYU1_T001042) or (PYU1_T003072) or (PYU1_T004587 and PYU1_T004586).

Genes: PYU1_T001666, PYU1_T001296, PYU1_T001042, PYU1_T003072, PYU1_T004587, PYU1_T004586